MapMan bin: Nutrient uptake > metal homeostasis > iron > non-vascular plant-specific uptake
Species: Physcomitrium patens
Database: MapMan bin assignment (PLAZA 5.0)
Identifier: 25.4.2.3
Parent bin: Nutrient uptake > metal homeostasis > iron
Child terms with annotated genes: Nutrient uptake > metal homeostasis > iron > non-vascular plant-specific uptake > iron permease (FTR1) (3)

Nutrient uptake > metal homeostasis > iron > non-vascular plant-specific uptake > iron permease (FTR1) (3):
- LOC112274152 (high affinity iron permease 1)
- LOC112292110 (high affinity iron permease 1)
- Pp3c22_100
